Lipoprotein biosynthesis (signal peptide cleavage) in Pseudoteredinibacter isoporae

Class: Protein modification. Proteins placed by automatic annotation (unreviewed entries).

Other members. Genes: lspA (HNR48_001182, A0A7X0JSA9)
